A KEGG organism pathway
Organism: Parageobacillus thermoglucosidasius C56-YS93 (Prokaryotes > Bacteria > Bacilli > Parageobacillus)
The steps and any description are KEGG's general ones. This genome's genes are matched to them by orthology.

[Reaction sequence 1 (genes listed for only part of it)]
1) 3,4-Dihydroxyphenylacetate <=> 2-Hydroxy-5-carboxymethylmuconate semialdehyde. Reaction R03303. No gene is listed for this step.
2) 2-Hydroxy-5-carboxymethylmuconate semialdehyde <=> 5-Carboxymethyl-2-hydroxymuconate. 2-Hydroxy-5-carboxymethylmuconate semialdehyde + NAD+ + H2O <=> 5-Carboxymethyl-2-hydroxymuconate + NADH + H+ (R04418, EC 1.2.1.60). Catalysed by 5-carboxymethyl-2-hydroxymuconic-semialdehyde dehydrogenase: Geoth_0538.
3) 5-Carboxymethyl-2-hydroxymuconate <=> 5-Carboxy-2-oxohept-3-enedioate (R04379, EC 5.3.3.10). Catalysed by 5-carboxymethyl-2-hydroxymuconate isomerase: Geoth_0537.
4) 5-Carboxy-2-oxohept-3-enedioate => 2-Hydroxyhepta-2,4-dienedioate. 5-Carboxy-2-oxohept-3-enedioate <=> 2-Hydroxyhepta-2,4-dienedioate + CO2 (R04380, EC 4.1.1.68). Catalysed by 5-oxopent-3-ene-1,2,5-tricarboxylate decarboxylase / 2-hydroxyhepta-2,4-diene-1,7-dioate isomerase: Geoth_0535, Geoth_0536.
5) 2-Hydroxyhepta-2,4-dienedioate <=> 2-Oxohept-3-enedioate. 2-Oxohept-3-enedioate <=> 2-Hydroxyhepta-2,4-dienedioate (R04134, EC 5.3.3.-). Catalysed by 5-oxopent-3-ene-1,2,5-tricarboxylate decarboxylase / 2-hydroxyhepta-2,4-diene-1,7-dioate isomerase: Geoth_0535, Geoth_0536.

[Further reactions]
  L-Tyrosine <=> 3-(4-Hydroxyphenyl)pyruvate. L-Tyrosine + 2-Oxoglutarate <=> 3-(4-Hydroxyphenyl)pyruvate + L-Glutamate (R00734, EC 2.6.1.1, 2.6.1.9). Catalysed by aspartate aminotransferase: Geoth_1498; histidinol-phosphate aminotransferase: Geoth_1472.
  L-Tyrosine => 3-(4-Hydroxyphenyl)pyruvate. L-Tyrosine + H2O + Oxygen <=> 3-(4-Hydroxyphenyl)pyruvate + Ammonia + Hydrogen peroxide (R00729, EC 1.4.3.2). Catalysed by L-amino-acid oxidase: Geoth_1527.
  4-Hydroxyphenylacetate => 3,4-Dihydroxyphenylacetate. 4-Hydroxyphenylacetate + Oxygen + NADH + H+ <=> 3,4-Dihydroxyphenylacetate + NAD+ + H2O (R02698, EC 1.14.14.9). Catalysed by 4-hydroxyphenylacetate 3-monooxygenase: Geoth_0530, Geoth_1671.
  L-Tyrosine <=> 3-(4-Hydroxyphenyl)pyruvate. L-Tyrosine + H2O + NAD+ <=> 3-(4-Hydroxyphenyl)pyruvate + Ammonia + NADH + H+ (R09830, EC 1.4.1.20). Catalysed by phenylalanine dehydrogenase: Geoth_1594.
  Succinate semialdehyde => Succinate. Succinate semialdehyde + NAD+ + H2O <=> Succinate + NADH + H+ (R00713, EC 1.2.1.16). Catalysed by succinate-semialdehyde dehydrogenase / glutarate-semialdehyde dehydrogenase: Geoth_3496.
  Succinate semialdehyde => Succinate. Succinate semialdehyde + NADP+ + H2O <=> Succinate + NADPH + H+ (R00714, EC 1.2.1.16, 1.2.1.79). Catalysed by succinate-semialdehyde dehydrogenase / glutarate-semialdehyde dehydrogenase: Geoth_3496.
  3-Hydroxyphenylacetate => 3,4-Dihydroxyphenylacetate. 3-Hydroxyphenylacetate + Oxygen + NADH + H+ <=> 3,4-Dihydroxyphenylacetate + NAD+ + H2O (R03299, EC 1.14.14.9). Catalysed by 4-hydroxyphenylacetate 3-monooxygenase: Geoth_0530, Geoth_1671.
  3,4-Dihydroxyphenylethyleneglycol <=> 3,4-Dihydroxymandelaldehyde. 3,4-Dihydroxyphenylethyleneglycol + NAD+ <=> 3,4-Dihydroxymandelaldehyde + NADH + H+ (R04880, EC 1.1.1.1). Catalysed by acetaldehyde dehydrogenase / alcohol dehydrogenase: Geoth_3897; alcohol dehydrogenase, propanol-preferring: Geoth_2925, Geoth_3108, Geoth_3823.

Name of this pathway: Tyrosine metabolism - Parageobacillus thermoglucosidasius C56-YS93
KEGG pathway gth00350
Class: Metabolism > Amino acid metabolism
